Organism: Mus musculus (translated from human by orthology)

Regulation collected from pathway and interaction resources:
- Mttp (Microsomal triglyceride transfer protein large subunit) activates [this gene product] [BioGRID, HINT, HPRD, IntAct, Lit-BM-17, SIGNOR, Wang; PMID 26224785, 9915855, 27487388, 11358959, 23721961]
- Hnf4a (Hepatocyte nuclear factor 4-alpha) acts on [this gene product] [SPIKE; PMID 10859308, 15933209]
- Amfr (E3 ubiquitin-protein ligase AMFR) inhibits [this gene product] [SIGNOR; PMID 33591966]
- Signalling regulators without a cited paper, each activates [this gene product]: Foxa1, Nfkb1, P4hb, Sar1b, Sp1 [Wang]
- Signalling regulators without a cited paper, each inhibits [this gene product]: Nr2f2 [Wang]
- Hnf4a (Hepatocyte nuclear factor 4-alpha) induces transcription of [this gene product] [DoRothEA-A, ENCODE-proximal, ExTRI, ORegAnno, PAZAR, TFactS, TRRUST, DoRothEA confidence A; PMID 10859308, 11229886, 11244563, 15933209, 1639815, 8344962, 9921275]
- Cebpg (CCAAT/enhancer-binding protein gamma) induces transcription of [this gene product] [ExTRI, NTNU.Curated; PMID 1545795, 2161847, 2258060, 8557677]
- Cebpa (CCAAT/enhancer-binding protein alpha) induces transcription of [this gene product] [ExTRI, GEREDB, NTNU.Curated, PAZAR, RegNetwork, TFactS, TRED, DoRothEA confidence A; PMID 1545795, 8344962, 9921275]
- Nr2f1 induces transcription of [this gene product] [ExTRI, TRRUST, DoRothEA confidence D; PMID 1639815, 20007910]
- Nr2f2 (COUP transcription factor 2) induces transcription of [this gene product] [DoRothEA-A, ExTRI, PAZAR, TFe, DoRothEA confidence A; PMID 1639815, 9580705]
- Ppara (Peroxisome proliferator-activated receptor alpha) activates (majority of sources) or inhibits [this gene product] [ARACNe-GTEx, GEREDB, RegNetwork, TRED, TRRUST, DoRothEA confidence A; PMID 11925428, 16542871]
- Cebpe (CCAAT/enhancer-binding protein epsilon) induces transcription of [this gene product] [ORegAnno, DoRothEA confidence D; PMID 15933209]
- Foxa1 (Hepatocyte nuclear factor 3-alpha) induces transcription of [this gene product] [ENCODE-proximal, ExTRI, NTNU.Curated, ORegAnno, PAZAR, TRRUST, DoRothEA confidence A; PMID 8441395]
- Foxm1 induces transcription of [this gene product] [ExTRI, NTNU.Curated; PMID 11229886]
- Myc (Myc proto-oncogene protein) regulates transcription of [this gene product] [HTRIdb; PMID 18414489]
- Nr2f6 (Nuclear receptor subfamily 2 group F member 6) induces transcription of [this gene product] [ExTRI, ReMap, TRRUST, DoRothEA confidence B; PMID 1639815]
- Rad21 (Double-strand-break repair protein rad21 homolog) represses transcription of [this gene product] [ENCODE-proximal, SIGNOR; PMID 25575569]
- Binding partners, no direction known: Apoa1 [HPRD, Wang; PMID 7592581]; Calr [BioGRID, HINT, HPRD; PMID 10513896, 12397072]; Canx [BioGRID, HPRD; PMID 14498830, 9765244]; Hspa1a [HPRD, SPIKE; PMID 9252351, 16713569]; Hspa1b [HPRD, SPIKE; PMID 9252351, 16713569]; Pdia4 [HINT, HPRD; PMID 12397072, 9694898]; Ppib [HPRD, SPIKE; PMID 12397072, 16713569]

Target: Apob
Identifier: E9Q414
Protein name: Apolipoprotein B-100